Citrate cycle (TCA cycle) - Alkalibacterium sp. f15
KEGG pathway alkf00020
Organism: Alkalibacterium sp. f15 (Prokaryotes > Bacteria > Bacilli > Alkalibacterium)
The steps and any description are KEGG's general ones. This genome's genes are matched to them by orthology.
Only part of this genome's gene assignments is listed here.
Class: Metabolism > Carbohydrate metabolism

[Reactions]
  Enzyme N6-(dihydrolipoyl)lysine <=> Enzyme N6-(lipoyl)lysine. Enzyme N6-(dihydrolipoyl)lysine + NAD+ <=> Enzyme N6-(lipoyl)lysine + NADH + H+ (R07618, EC 1.8.1.4). Catalysed by dihydrolipoyl dehydrogenase: lpdA (ACO1PF_01440), lpdA (ACO1PF_08880).
  Pyruvate + Thiamin diphosphate => 2-(alpha-Hydroxyethyl)thiamine diphosphate. Pyruvate + Thiamin diphosphate <=> 2-(alpha-Hydroxyethyl)thiamine diphosphate + CO2 (R00014, EC 1.2.4.1). Catalysed by pyruvate dehydrogenase E1 component subunit alpha: pdhA (ACO1PF_01455).
  2-(alpha-Hydroxyethyl)thiamine diphosphate + Enzyme N6-(lipoyl)lysine <=> [Dihydrolipoyllysine-residue acetyltransferase] S-acetyldihydrolipoyllysine + Thiamin diphosphate (R03270, EC 1.2.4.1). Catalysed by pyruvate dehydrogenase E1 component subunit alpha: pdhA.
  [Dihydrolipoyllysine-residue acetyltransferase] S-acetyldihydrolipoyllysine <=> Acetyl-CoA + Enzyme N6-(dihydrolipoyl)lysine. Acetyl-CoA + Enzyme N6-(dihydrolipoyl)lysine <=> CoA + [Dihydrolipoyllysine-residue acetyltransferase] S-acetyldihydrolipoyllysine (R02569, EC 2.3.1.12). Catalysed by pyruvate dehydrogenase E2 component (dihydrolipoyllysine-residue acetyltransferase): ACO1PF_01445.
